Pathway: Peptidoglycan biosynthesis - Paraglaciecola mesophila
KEGG pathway pmes00550
Organism: Paraglaciecola mesophila (Prokaryotes > Bacteria > other Gammaproteobacteria > Paraglaciecola)
Derived from the reference map by orthology, which does not show that the pathway is active here.
Class: Metabolism > Glycan biosynthesis and metabolism

[Reactions]
* UDP-N-acetyl-alpha-D-glucosamine => UDP-N-acetyl-3-(1-carboxyvinyl)-D-glucosamine. Phosphoenolpyruvate + UDP-N-acetyl-alpha-D-glucosamine <=> UDP-N-acetyl-3-(1-carboxyvinyl)-D-glucosamine + Orthophosphate (R00660, EC 2.5.1.7). Catalysed by UDP-N-acetylglucosamine 1-carboxyvinyltransferase: FX988_02020.
* UDP-N-acetyl-3-(1-carboxyvinyl)-D-glucosamine => UDP-N-acetylmuramate. UDP-N-acetylmuramate + NAD+ <=> UDP-N-acetyl-3-(1-carboxyvinyl)-D-glucosamine + NADH + H+ (R03191, EC 1.3.1.98). Catalysed by UDP-N-acetylmuramate dehydrogenase: FX988_02306.
* UDP-N-acetylmuramate => UDP-N-acetylmuramoyl-L-alanine. ATP + UDP-N-acetylmuramate + L-Alanine <=> ADP + Orthophosphate + UDP-N-acetylmuramoyl-L-alanine (R03193, EC 6.3.2.8). Catalysed by UDP-N-acetylmuramate--alanine ligase: FX988_03410.
* UDP-N-acetylmuramoyl-L-alanine => UDP-N-acetylmuramoyl-L-alanyl-D-glutamate. ATP + UDP-N-acetylmuramoyl-L-alanine + D-Glutamate <=> ADP + Orthophosphate + UDP-N-acetylmuramoyl-L-alanyl-D-glutamate (R02783, EC 6.3.2.9). Catalysed by UDP-N-acetylmuramoylalanine--D-glutamate ligase: FX988_03407.
* UDP-N-acetylmuramoyl-L-alanyl-gamma-D-glutamyl-L-lysine + D-Alanyl-D-alanine => UDPMurNAc(oyl-L-Ala-D-gamma-Glu-L-Lys-D-Ala-D-Ala). ATP + UDP-N-acetylmuramoyl-L-alanyl-gamma-D-glutamyl-L-lysine + D-Alanyl-D-alanine <=> ADP + Orthophosphate + UDPMurNAc(oyl-L-Ala-D-gamma-Glu-L-Lys-D-Ala-D-Ala) (R04573, EC 6.3.2.10). Catalysed by UDP-N-acetylmuramoyl-tripeptide--D-alanyl-D-alanine ligase: FX988_03405.
* UDPMurNAc(oyl-L-Ala-D-gamma-Glu-L-Lys-D-Ala-D-Ala) + di-trans,poly-cis-Undecaprenyl phosphate => MurAc(oyl-L-Ala-D-gamma-Glu-L-Lys-D-Ala-D-Ala)-diphospho-undecaprenol. UDPMurNAc(oyl-L-Ala-D-gamma-Glu-L-Lys-D-Ala-D-Ala) + di-trans,poly-cis-Undecaprenyl phosphate <=> UMP + MurAc(oyl-L-Ala-D-gamma-Glu-L-Lys-D-Ala-D-Ala)-diphospho-undecaprenol (R05629, EC 2.7.8.13). Catalysed by phospho-N-acetylmuramoyl-pentapeptide-transferase: FX988_03406.
* MurAc(oyl-L-Ala-D-gamma-Glu-L-Lys-D-Ala-D-Ala)-diphospho-undecaprenol => Undecaprenyl-diphospho-N-acetylmuramoyl-(N-acetylglucosamine)-L-alanyl-gamma-D-glutamyl-L-lysyl-D-alanyl-D-alanine. MurAc(oyl-L-Ala-D-gamma-Glu-L-Lys-D-Ala-D-Ala)-diphospho-undecaprenol + UDP-N-acetyl-alpha-D-glucosamine <=> Undecaprenyl-diphospho-N-acetylmuramoyl-(N-acetylglucosamine)-L-alanyl-gamma-D-glutamyl-L-lysyl-D-alanyl-D-alanine + UDP (R05662, EC 2.4.1.227). Catalysed by UDP-N-acetylglucosamine--N-acetylmuramyl-(pentapeptide) pyrophosphoryl-undecaprenol N-acetylglucosamine transferase: FX988_03409.
* UDP-N-acetylmuramoyl-L-alanyl-D-glutamate => UDP-N-acetylmuramoyl-L-alanyl-gamma-D-glutamyl-meso-2,6-diaminopimelate. ATP + UDP-N-acetylmuramoyl-L-alanyl-D-glutamate + meso-2,6-Diaminoheptanedioate <=> ADP + Orthophosphate + UDP-N-acetylmuramoyl-L-alanyl-gamma-D-glutamyl-meso-2,6-diaminopimelate (R02788, EC 6.3.2.13). Catalysed by UDP-N-acetylmuramoyl-L-alanyl-D-glutamate--2,6-diaminopimelate ligase: FX988_03404.
* UDP-N-acetylmuramoyl-L-alanyl-gamma-D-glutamyl-meso-2,6-diaminopimelate + D-Alanyl-D-alanine => UDP-N-acetylmuramoyl-L-alanyl-D-glutamyl-6-carboxy-L-lysyl-D-alanyl-D-alanine. ATP + UDP-N-acetylmuramoyl-L-alanyl-gamma-D-glutamyl-meso-2,6-diaminopimelate + D-Alanyl-D-alanine <=> ADP + Orthophosphate + UDP-N-acetylmuramoyl-L-alanyl-D-glutamyl-6-carboxy-L-lysyl-D-alanyl-D-alanine (R04617, EC 6.3.2.10). Catalysed by UDP-N-acetylmuramoyl-tripeptide--D-alanyl-D-alanine ligase: FX988_03405.
* UDP-N-acetylmuramoyl-L-alanyl-D-glutamyl-6-carboxy-L-lysyl-D-alanyl-D-alanine + di-trans,poly-cis-Undecaprenyl phosphate => Undecaprenyl-diphospho-N-acetylmuramoyl-L-alanyl-D-glutamyl-meso-2,6-diaminopimeloyl-D-alanyl-D-alanine. UDP-N-acetylmuramoyl-L-alanyl-D-glutamyl-6-carboxy-L-lysyl-D-alanyl-D-alanine + di-trans,poly-cis-Undecaprenyl phosphate <=> UMP + Undecaprenyl-diphospho-N-acetylmuramoyl-L-alanyl-D-glutamyl-meso-2,6-diaminopimeloyl-D-alanyl-D-alanine (R05630, EC 2.7.8.13). Catalysed by phospho-N-acetylmuramoyl-pentapeptide-transferase: FX988_03406.
* Undecaprenyl-diphospho-N-acetylmuramoyl-L-alanyl-D-glutamyl-meso-2,6-diaminopimeloyl-D-alanyl-D-alanine => Undecaprenyl-diphospho-N-acetylmuramoyl-(N-acetylglucosamine)-L-alanyl-D-glutamyl-meso-2,6-diaminopimeloyl-D-alanyl-D-alanine. Undecaprenyl-diphospho-N-acetylmuramoyl-L-alanyl-D-glutamyl-meso-2,6-diaminopimeloyl-D-alanyl-D-alanine + UDP-N-acetyl-alpha-D-glucosamine <=> Undecaprenyl-diphospho-N-acetylmuramoyl-(N-acetylglucosamine)-L-alanyl-D-glutamyl-meso-2,6-diaminopimeloyl-D-alanyl-D-alanine + UDP (R05032, EC 2.4.1.227). Catalysed by UDP-N-acetylglucosamine--N-acetylmuramyl-(pentapeptide) pyrophosphoryl-undecaprenol N-acetylglucosamine transferase: FX988_03409.
* UDP-N-acetyl-3-(1-carboxyvinyl)-D-glucosamine => UDP-N-acetylmuramate. UDP-N-acetylmuramate + NADP+ <=> UDP-N-acetyl-3-(1-carboxyvinyl)-D-glucosamine + NADPH + H+ (R03192, EC 1.3.1.98). Catalysed by UDP-N-acetylmuramate dehydrogenase: FX988_02306.
* D-Alanine <=> D-Alanyl-D-alanine. ATP + 2 D-Alanine <=> ADP + Orthophosphate + D-Alanyl-D-alanine (R01150, EC 6.3.2.4). Catalysed by D-alanine-D-alanine ligase: FX988_03411.
* trans,trans-Farnesyl diphosphate => di-trans,poly-cis-Undecaprenyl diphosphate. trans,trans-Farnesyl diphosphate + 8 Isopentenyl diphosphate <=> di-trans,poly-cis-Undecaprenyl diphosphate + 8 Diphosphate (R06447, EC 2.5.1.31). Catalysed by undecaprenyl diphosphate synthase: FX988_01449.
* di-trans,poly-cis-Undecaprenyl diphosphate => di-trans,poly-cis-Undecaprenyl phosphate. di-trans,poly-cis-Undecaprenyl diphosphate + H2O <=> di-trans,poly-cis-Undecaprenyl phosphate + Orthophosphate (R05627, EC 3.6.1.27). Catalysed by undecaprenyl-diphosphatase: FX988_01678; undecaprenyl-diphosphatase: FX988_02404.

[Other genes on the map]
* FX988_01912: Penicillin-binding protein 1A [K05366; EC 2.4.99.28, 3.4.16.4]
* FX988_02092: Penicillin-binding protein 1B [K05365; EC 2.4.99.28, 3.4.16.4]
* FX988_01073: Peptidoglycan D,D-transpeptidase MrdA [K05515; EC 3.4.16.4]
* FX988_03403: Peptidoglycan D,D-transpeptidase FtsI [K03587; EC 3.4.16.4]
* FX988_01077: D-alanyl-D-alanine carboxypeptidase DacA [K07258; EC 3.4.16.4]
* FX988_02887: N-acetylmuramoyl-L-alanine amidase AmiD [K21469; EC 3.4.16.4]
